acyl-CoA hydrolysis

Organism: Cicer arietinum ICC4958
Source: Carietinum_icc4958Cyc enzyme list, placed on PMN pathways by enzyme name (computationally predicted pathway/genome database)

Identifier: PWY-5148
Synonyms: acyl-CoA thioesterase pathway
Pathway class: Fatty Acid and Lipid Biosynthesis
Evidence in the reference record: experimental

Summary (from the reference record of this pathway):
Acyl-CoA thioesterase hydrolyzes fatty acyl-CoAs to free fatty acids. In eukaryotes, the enzyme activity has been detected in the cytosol, ER, mitochondrion and peroxisome. In prokaryotes, the enzymes activity is localized in the periplasm and cytosol. The physiological roles of acyl-CoA thioesterase remain unclear. Works in animal and yeast shed some preliminary clue about the involvement of the enzyme in fatty acid oxidation. ACH2 is the first cloned plant acyl-CoA thioesterase[PMID 14660652]. The gene is highly expressed in mature tissues rather than in germinating seedlings where fatty acid beta-oxidation predominantly occurs. It indicates the role of ACH2 is not linked to fatty acid oxidation.

Reactions in order:
1. a 2,3,4-saturated fatty acyl CoA + H2O => a 2,3,4-saturated fatty acid + coenzyme A + H+ (EC 3.1.2.20; THIOESTER-RXN; location: periplasm (sensu Gram-negative Bacteria), cytosol)
   enzyme: acyl-CoA thioesterase, encoded by Ca_06500, Ca_06512, Ca_06657, Ca_14307, Ca_14309, Ca_16379, Ca_16816, Ca_20356, Ca_29030, Ca_03951, Ca_29085, Ca_20507, Ca_29843

Genes (13): Ca_06500, Ca_06512, Ca_06657, Ca_14307, Ca_14309, Ca_16379, Ca_16816, Ca_20356, Ca_29030, Ca_03951, Ca_29085, Ca_20507, Ca_29843
